Biotin biosynthesis in Mergibacter septicus

Class: Cofactor biosynthesis. Proteins placed by automatic annotation (unreviewed entries).

Sub-pathway: 7,8-diaminononanoate from 8-amino-7-oxononanoate (SAM route)
Step 1 of 1: adenosylmethionine--8-amino-7-oxononanoate transaminase (EC 2.6.1.62). Genes: bioA (CEP48_03770, A0A8E3S6Z6)
  (8S)-8-amino-7-oxononanoate + S-adenosyl-L-methionine = S-adenosyl-4-methylsulfanyl-2-oxobutanoate + (7R,8S)-7,8-diammoniononanoate [RHEA:16861]

Sub-pathway: biotin from 7,8-diaminononanoate
Step 1 of 2: dethiobiotin synthase (EC 6.3.3.3). Genes: bioD (CEP48_03545, A0A8E3MFM5)
  (7R,8S)-7,8-diammoniononanoate + CO2 + ATP = (4R,5S)-dethiobiotin + ADP + phosphate + 3 H(+) [RHEA:15805]
Step 1 of 2: dethiobiotin synthase (EC 6.3.3.3). Genes: bioD (CEP48_03750, A0A8E3SBR9)
  (7R,8S)-7,8-diammoniononanoate + CO2 + ATP = (4R,5S)-dethiobiotin + ADP + phosphate + 3 H(+) [RHEA:15805]
  (7R,8S)-8-amino-7-(carboxyamino)nonanoate + ATP = (4R,5S)-dethiobiotin + ADP + phosphate + H(+) [RHEA:63684]
Step 2 of 2: biotin synthase (EC 2.8.1.6). Genes: bioB (CEP48_03420, A0A8E3S8I3)
  (4R,5S)-dethiobiotin + (sulfur carrier)-SH + 2 reduced [2Fe-2S]-[ferredoxin] + 2 S-adenosyl-L-methionine = (sulfur carrier)-H + biotin + 2 5'-deoxyadenosine + 2 L-methionine + 2 oxidized [2Fe-2S]-[ferredoxin] [RHEA:22060]

Not placed at a step:
Member: malonyl-[acyl-carrier protein] O-methyltransferase (EC 2.1.1.197). Genes: bioC (CEP48_03755, A0A8E3SCW8)
  malonyl-[ACP] + S-adenosyl-L-methionine = malonyl-[ACP] methyl ester + S-adenosyl-L-homocysteine [RHEA:17105]
